Transport, Inner Membrane in Herbaspirillum chlorophenolicum CPW301 (part 2 of 2)
Subsystem of EMBL GEMs Herbaspirillum chlorophenolicum CPW301, a genome-scale metabolic model of Herbaspirillum chlorophenolicum CPW301. It holds 180 reactions and 140 genes.
The model file names no subsystems; reactions are grouped by the subsystem or pathway that their identifiers have in BiGG, VMH, KEGG or MetaCyc, so a group may be only a fragment of its pathway.

- 2 H+ [periplasm] + D-Malate [periplasm] -> 2 H+ [cytosol] + D-Malate [cytosol]. D-Malate transport via proton symport (2 H) (periplasm), encoded by WP_050467627.1.
- 2 H+ [periplasm] + L-Malate [periplasm] -> 2 H+ [cytosol] + L-Malate [cytosol]. Malate transport via proton symport (2 H) (periplasm), encoded by WP_050467627.1.
- Methanol [periplasm] <-> Methanol [cytosol]. Methanol reversible transport via diffusion (periplasm), spontaneous (no gene).
- ATP [cytosol] + H2O [cytosol] + Methanesulfonate [periplasm] -> ADP [cytosol] + H+ [cytosol] + Methanesulfonate [cytosol] + Phosphate [cytosol]. Methanesulfonate transport via ABC system (periplasm), encoded by (WP_050467095.1 and WP_050467096.1 and WP_082221373.1) or (WP_050467168.1 and WP_050467169.1 and WP_050467252.1) or (WP_050467168.1 and WP_050467169.1 and WP_050468156.1) or (WP_050468909.1 and WP_050468964.1 and WP_050468965.1).
- ATP [cytosol] + H2O [cytosol] + Nitrate [periplasm] -> ADP [cytosol] + H+ [cytosol] + Nitrate [cytosol] + Phosphate [cytosol]. Nitrate transport via ABC system (periplasm) (EC 3.6.3.26), encoded by WP_050468396.1 and WP_050468398.1.
- H+ [periplasm] + Nitrate [periplasm] -> H+ [cytosol] + Nitrate [cytosol]. Nitrate transport in via proton symport (periplasm), encoded by WP_050469447.1.
- 2 H+ [periplasm] + Oxaloacetate [periplasm] -> 2 H+ [cytosol] + Oxaloacetate [cytosol]. Oxaloacetate transport via proton symport 2 H  periplasm, encoded by WP_050467627.1.
- 2 H+ [periplasm] + Orotate [periplasm] -> 2 H+ [cytosol] + Orotate [cytosol]. Orotate transport via proton symport (2 H) (periplasm), encoded by WP_050467627.1.
- ATP [cytosol] + H2O [cytosol] + 1,2-didodecanoyl-sn-glycerol 3-phosphate [cytosol] -> ADP [cytosol] + H+ [cytosol] + Phosphate [cytosol] + 1,2-didodecanoyl-sn-glycerol 3-phosphate [periplasm]. Phosphatidate transport via ABC system (n-C12:0, periplasm), encoded by WP_050467942.1.
- ATP [cytosol] + H2O [cytosol] + 1,2-ditetradecanoyl-sn-glycerol 3-phosphate [cytosol] -> ADP [cytosol] + H+ [cytosol] + Phosphate [cytosol] + 1,2-ditetradecanoyl-sn-glycerol 3-phosphate [periplasm]. Phosphatidate transport via ABC system (n-C14:0, periplasm), encoded by WP_050467942.1.
- ATP [cytosol] + H2O [cytosol] + 1,2-ditetradec-7-enoyl-sn-glycerol 3-phosphate [cytosol] -> ADP [cytosol] + H+ [cytosol] + Phosphate [cytosol] + 1,2-ditetradec-7-enoyl-sn-glycerol 3-phosphate [periplasm]. Phosphatidate transport via ABC system (n-C14:1, periplasm), encoded by WP_050467942.1.
- ATP [cytosol] + H2O [cytosol] + 1,2-dihexadecanoyl-sn-glycerol 3-phosphate [cytosol] -> ADP [cytosol] + H+ [cytosol] + Phosphate [cytosol] + 1,2-dihexadecanoyl-sn-glycerol 3-phosphate [periplasm]. Phosphatidate transport via ABC system (n-C16:0, periplasm), encoded by WP_050467942.1.
- ATP [cytosol] + H2O [cytosol] + 1,2-dihexadec-9-enoyl-sn-glycerol 3-phosphate [cytosol] -> ADP [cytosol] + H+ [cytosol] + Phosphate [cytosol] + 1,2-dihexadec-9-enoyl-sn-glycerol 3-phosphate [periplasm]. Phosphatidate transport via ABC system (n-C16:1, periplasm), encoded by WP_050467942.1.
- ATP [cytosol] + H2O [cytosol] + 1,2-dioctadecanoyl-sn-glycerol 3-phosphate [cytosol] -> ADP [cytosol] + H+ [cytosol] + Phosphate [cytosol] + 1,2-dioctadecanoyl-sn-glycerol 3-phosphate [periplasm]. Phosphatidate transport via ABC system (n-C18:0, periplasm), encoded by WP_050467942.1.
- ATP [cytosol] + H2O [cytosol] + 1,2-dioctadec-11-enoyl-sn-glycerol 3-phosphate [cytosol] -> ADP [cytosol] + H+ [cytosol] + Phosphate [cytosol] + 1,2-dioctadec-11-enoyl-sn-glycerol 3-phosphate [periplasm]. Phosphatidate transport via ABC system (n-C18:1, periplasm), encoded by WP_050467942.1.
- Sodium [periplasm] + Phenylacetic acid [periplasm] <-> Sodium [cytosol] + Phenylacetic acid [cytosol]. Phenylacetic acid transport via sodium symport MSF, no gene assigned.
- ATP [cytosol] + H2O [cytosol] + Phosphatidylethanolamine (didodecanoyl, n-C12:0) [cytosol] -> ADP [cytosol] + H+ [cytosol] + Phosphate [cytosol] + Phosphatidylethanolamine (didodecanoyl, n-C12:0) [periplasm]. Phosphatidylethanolamine transport via ABC system (n-C12:0, periplasm), encoded by WP_050467942.1.
- ATP [cytosol] + H2O [cytosol] + Phosphatidylethanolamine (ditetradecanoyl, n-C14:0) [cytosol] -> ADP [cytosol] + H+ [cytosol] + Phosphate [cytosol] + Phosphatidylethanolamine (ditetradecanoyl, n-C14:0) [periplasm]. Phosphatidylethanolamine transport via ABC system (n-C14:0, periplasm), encoded by WP_050467942.1.
- ATP [cytosol] + H2O [cytosol] + Phosphatidylethanolamine (ditetradec-7-enoyl, n-C14:1) [cytosol] -> ADP [cytosol] + H+ [cytosol] + Phosphate [cytosol] + Phosphatidylethanolamine (ditetradec-7-enoyl, n-C14:1) [periplasm]. Phosphatidylethanolamine transport via ABC system (n-C14:1, periplasm), encoded by WP_050467942.1.
- ATP [cytosol] + H2O [cytosol] + Phosphatidylethanolamine (dihexadecanoyl, n-C16:0) [cytosol] -> ADP [cytosol] + H+ [cytosol] + Phosphate [cytosol] + Phosphatidylethanolamine (dihexadecanoyl, n-C16:0) [periplasm]. Phosphatidylethanolamine transport via ABC system (n-C16:0, periplasm), encoded by WP_050467942.1.
- ATP [cytosol] + H2O [cytosol] + Phosphatidylethanolamine (dihexadec-9enoyl, n-C16:1) [cytosol] -> ADP [cytosol] + H+ [cytosol] + Phosphate [cytosol] + Phosphatidylethanolamine (dihexadec-9enoyl, n-C16:1) [periplasm]. Phosphatidylethanolamine transport via ABC system (n-C16:1, periplasm), encoded by WP_050467942.1.
- ATP [cytosol] + H2O [cytosol] + Phosphatidylethanolamine (dioctadecanoyl, n-C18:0) [cytosol] -> ADP [cytosol] + H+ [cytosol] + Phosphate [cytosol] + Phosphatidylethanolamine (dioctadecanoyl, n-C18:0) [periplasm]. Phosphatidylethanolamine transport via ABC system (n-C18:0, periplasm), encoded by WP_050467942.1.
- ATP [cytosol] + H2O [cytosol] + Phosphatidylethanolamine (dioctadec-11-enoyl, n-C18:1) [cytosol] -> ADP [cytosol] + H+ [cytosol] + Phosphate [cytosol] + Phosphatidylethanolamine (dioctadec-11-enoyl, n-C18:1) [periplasm]. Phosphatidylethanolamine transport via ABC system (n-C18:1, periplasm), encoded by WP_050467942.1.
- ATP [cytosol] + H2O [cytosol] + Phosphatidylglycerol (didodecanoyl, n-C12:0) [cytosol] -> ADP [cytosol] + H+ [cytosol] + Phosphate [cytosol] + Phosphatidylglycerol (didodecanoyl, n-C12:0) [periplasm]. Phosphatidylglycerol transport via ABC system (n-C12:0, periplasm), encoded by WP_050467942.1.
- ATP [cytosol] + H2O [cytosol] + Phosphatidylglycerol (ditetradecanoyl, n-C14:0) [cytosol] -> ADP [cytosol] + H+ [cytosol] + Phosphate [cytosol] + Phosphatidylglycerol (ditetradecanoyl, n-C14:0) [periplasm]. Phosphatidylglycerol transport via ABC system (n-C14:0, periplasm), encoded by WP_050467942.1.
- ATP [cytosol] + H2O [cytosol] + Phosphatidylglycerol (ditetradec-7-enoyl, n-C14:1) [cytosol] -> ADP [cytosol] + H+ [cytosol] + Phosphate [cytosol] + Phosphatidylglycerol (ditetradec-7-enoyl, n-C14:1) [periplasm]. Phosphatidylglycerol transport via ABC system (n-C14:1, periplasm), encoded by WP_050467942.1.
- ATP [cytosol] + H2O [cytosol] + Phosphatidylglycerol (dihexadecanoyl, n-C16:0) [cytosol] -> ADP [cytosol] + H+ [cytosol] + Phosphate [cytosol] + Phosphatidylglycerol (dihexadecanoyl, n-C16:0) [periplasm]. Phosphatidylglycerol transport via ABC system (n-C16:0, periplasm), encoded by WP_050467942.1.
- ATP [cytosol] + H2O [cytosol] + Phosphatidylglycerol (dihexadec-9-enoyl, n-C16:1) [cytosol] -> ADP [cytosol] + H+ [cytosol] + Phosphate [cytosol] + Phosphatidylglycerol (dihexadec-9-enoyl, n-C16:1) [periplasm]. Phosphatidylglycerol transport via ABC system (n-C16:1, periplasm), encoded by WP_050467942.1.
- ATP [cytosol] + H2O [cytosol] + Phosphatidylglycerol (dioctadecanoyl, n-C18:0) [cytosol] -> ADP [cytosol] + H+ [cytosol] + Phosphate [cytosol] + Phosphatidylglycerol (dioctadecanoyl, n-C18:0) [periplasm]. Phosphatidylglycerol transport via ABC system (n-C18:0, periplasm), encoded by WP_050467942.1.
- ATP [cytosol] + H2O [cytosol] + Phosphatidylglycerol (dioctadec-11-enoyl, n-C18:1) [cytosol] -> ADP [cytosol] + H+ [cytosol] + Phosphate [cytosol] + Phosphatidylglycerol (dioctadec-11-enoyl, n-C18:1) [periplasm]. Phosphatidylglycerol transport via ABC system (n-C18:1, periplasm), encoded by WP_050467942.1.
- ATP [cytosol] + H2O [cytosol] + Phosphatidylglycerophosphate (didodecanoyl, n-C12:0) [cytosol] -> ADP [cytosol] + H+ [cytosol] + Phosphate [cytosol] + Phosphatidylglycerophosphate (didodecanoyl, n-C12:0) [periplasm]. Phosphatidylglycerophosphate transport via ABC system (n-C12:0, periplasm), encoded by WP_050467942.1.
- ATP [cytosol] + H2O [cytosol] + Phosphatidylglycerophosphate (ditetradecanoyl, n-C14:0) [cytosol] -> ADP [cytosol] + H+ [cytosol] + Phosphate [cytosol] + Phosphatidylglycerophosphate (ditetradecanoyl, n-C14:0) [periplasm]. Phosphatidylglycerophosphate transport via ABC system (n-C14:0, periplasm), encoded by WP_050467942.1.
- ATP [cytosol] + H2O [cytosol] + Phosphatidylglycerophosphate (ditetradec-7-enoyl, n-C14:1) [cytosol] -> ADP [cytosol] + H+ [cytosol] + Phosphate [cytosol] + Phosphatidylglycerophosphate (ditetradec-7-enoyl, n-C14:1) [periplasm]. Phosphatidylglycerophosphate transport via ABC system (n-C14:1, periplasm), encoded by WP_050467942.1.
- ATP [cytosol] + H2O [cytosol] + Phosphatidylglycerophosphate (dihexadecanoyl, n-C16:0) [cytosol] -> ADP [cytosol] + H+ [cytosol] + Phosphate [cytosol] + Phosphatidylglycerophosphate (dihexadecanoyl, n-C16:0) [periplasm]. Phosphatidylglycerophosphate transport via ABC system (n-C16:0, periplasm), encoded by WP_050467942.1.
- ATP [cytosol] + H2O [cytosol] + Phosphatidylglycerophosphate (dihexadec-9-enoyl, n-C16:1) [cytosol] -> ADP [cytosol] + H+ [cytosol] + Phosphate [cytosol] + Phosphatidylglycerophosphate (dihexadec-9-enoyl, n-C16:1) [periplasm]. Phosphatidylglycerophosphate transport via ABC system (n-C16:1, periplasm), encoded by WP_050467942.1.
- ATP [cytosol] + H2O [cytosol] + Phosphatidylglycerophosphate (dioctadecanoyl, n-C18:0) [cytosol] -> ADP [cytosol] + H+ [cytosol] + Phosphate [cytosol] + Phosphatidylglycerophosphate (dioctadecanoyl, n-C18:0) [periplasm]. Phosphatidylglycerophosphate transport via ABC system (n-C18:0, periplasm), encoded by WP_050467942.1.
- ATP [cytosol] + H2O [cytosol] + Phosphatidylglycerophosphate (dioctadec-11-enoyl, n-C18:1) [cytosol] -> ADP [cytosol] + H+ [cytosol] + Phosphate [cytosol] + Phosphatidylglycerophosphate (dioctadec-11-enoyl, n-C18:1) [periplasm]. Phosphatidylglycerophosphate transport via ABC system (n-C18:1, periplasm), encoded by WP_050467942.1.
- H+ [periplasm] + L-Phenylalanine [periplasm] <-> H+ [cytosol] + L-Phenylalanine [cytosol]. L-phenylalanine reversible transport via proton symport (periplasm), encoded by WP_050467281.1.
- H2O [cytosol] + Diphosphate [cytosol] -> 2 Phosphate [cytosol] + H+ [periplasm]. Inorganic diphosphatase (one proton translocation) (periplasm) (EC 3.6.1.1), encoded by WP_050469557.1.
- H+ [periplasm] + Propionate (n-C3:0) [periplasm] -> H+ [cytosol] + Propionate (n-C3:0) [cytosol]. H+/Propionate symporter (periplasm), encoded by WP_050468148.1.
- Sodium [periplasm] + Propionate (n-C3:0) [periplasm] -> Sodium [cytosol] + Propionate (n-C3:0) [cytosol]. Na+/Propionate symporter (periplasm), encoded by WP_050468148.1.
- ATP [cytosol] + H2O [cytosol] + L-Proline [periplasm] -> ADP [cytosol] + H+ [cytosol] + Phosphate [cytosol] + L-Proline [cytosol]. L-proline transport via ABC system (periplasm), encoded by (WP_050467223.1 and WP_050467224.1 and WP_050467226.1) or (WP_050467224.1 and WP_050467225.1 and WP_050467226.1).
- H+ [periplasm] + L-Proline [periplasm] <-> H+ [cytosol] + L-Proline [cytosol]. L-proline reversible transport via proton symport (periplasm), encoded by WP_050466838.1 or WP_050469519.1.
- ATP [cytosol] + H2O [cytosol] + L-Prolinylglycine [periplasm] -> ADP [cytosol] + H+ [cytosol] + Phosphate [cytosol] + L-Prolinylglycine [cytosol]. L-Prolinylglycine (Pro-Gly) transport via ABC system (periplasm), encoded by (WP_050466064.1 and WP_050466284.1 and WP_050468128.1 and WP_050468469.1 and WP_050469395.1) or (WP_050466064.1 and WP_050466284.1 and WP_050468128.1 and WP_050468469.1 and WP_050470101.1) or (WP_050466284.1 and WP_050467018.1 and WP_050468468.1 and WP_050468469.1 and WP_050470101.1).
- ATP [cytosol] + H2O [cytosol] + Putrescine [periplasm] -> ADP [cytosol] + H+ [cytosol] + Phosphate [cytosol] + Putrescine [cytosol]. Putrescine transport via ABC system (periplasm) (EC 3.6.3.31), encoded by WP_050468708.1 or (WP_050468706.1 and WP_050468707.1 and WP_050468708.1 and WP_050468738.1).
- P-methyltoluene [periplasm] <-> P-methyltoluene [cytosol]. P XYLtpp, no gene assigned.
- H+ [periplasm] + Pyruvate [periplasm] <-> H+ [cytosol] + Pyruvate [cytosol]. Pyruvate reversible transport via proton symport (periplasm), encoded by WP_050468148.1.
- Sodium [periplasm] + Pyruvate [periplasm] -> Sodium [cytosol] + Pyruvate [cytosol]. Pyruvate transport via sodium symport, encoded by WP_050468148.1.
- ATP [cytosol] + H2O [cytosol] + D-Ribose [periplasm] -> ADP [cytosol] + H+ [cytosol] + Phosphate [cytosol] + D-Ribose [cytosol]. D-ribose transport via ABC system (periplasm) (EC 3.6.3.17), encoded by WP_050466781.1 or (WP_050468676.1 and WP_050468678.1 and WP_050468679.1) or (WP_050468676.1 and WP_050468678.1 and WP_050468679.1 and WP_050468680.1) or (WP_050470360.1 and WP_050470361.1 and WP_050470362.1 and WP_050470365.1).
- H+ [periplasm] + Shikimate [periplasm] -> H+ [cytosol] + Shikimate [cytosol]. Shikimate transport in via proton symport (periplasm), encoded by WP_050466374.1 or WP_050467721.1.
- ATP [cytosol] + H2O [cytosol] + Sulfite [periplasm] -> ADP [cytosol] + H+ [cytosol] + Phosphate [cytosol] + Sulfite [cytosol]. Sulfite transport via ABC system (periplasm), encoded by WP_050467165.1 and WP_050467172.1 and WP_050467173.1 and WP_050467174.1.
- ATP [cytosol] + H2O [cytosol] + Sulfoacetate [periplasm] -> ADP [cytosol] + H+ [cytosol] + Phosphate [cytosol] + Sulfoacetate [cytosol]. Sulfoacetate transport via ABC system (periplasm), encoded by (WP_050467168.1 and WP_050467169.1 and WP_050468156.1) or (WP_050468909.1 and WP_050468964.1 and WP_050468965.1).
- ATP [cytosol] + H2O [cytosol] + Taurine [periplasm] -> ADP [cytosol] + H+ [cytosol] + Phosphate [cytosol] + Taurine [cytosol]. Taurine transport via ABC system (periplasm) (EC 3.6.3.36), encoded by (WP_050466779.1 and WP_050467096.1 and WP_050470079.1) or (WP_050467095.1 and WP_050467096.1 and WP_082221373.1) or (WP_050467096.1 and WP_050470079.1 and WP_082221373.1) or (WP_050467168.1 and WP_050467169.1 and WP_050467252.1) or (WP_050468909.1 and WP_050468964.1 and WP_050468965.1).
- H+ [periplasm] + L-Tyrosine [periplasm] <-> H+ [cytosol] + L-Tyrosine [cytosol]. L-tyrosine reversible transport via proton symport (periplasm), encoded by WP_050467281.1.
- H+ [periplasm] + 4-Hydroxybenzoate [periplasm] <-> 4-Hydroxybenzoate [cytosol] + H+ [cytosol]. UHBZ1t LPAREN pp RPAREN, encoded by WP_050469587.1.
- H+ [periplasm] + Uracil [periplasm] -> H+ [cytosol] + Uracil [cytosol]. Uracil transport in via proton symport (periplasm), encoded by WP_050469058.1.
- Urea [periplasm] <-> Urea [cytosol]. Urea transport via facilitate diffusion (periplasm), no gene assigned.
- ATP [cytosol] + H2O [cytosol] + L-Valine [periplasm] -> ADP [cytosol] + H+ [cytosol] + Phosphate [cytosol] + L-Valine [cytosol]. L-valine transport via ABC system (periplasm), encoded by (WP_050466982.1 and WP_050467872.1 and WP_050468017.1 and WP_050468337.1 and WP_050468338.1) or (WP_050467179.1 and WP_050467180.1 and WP_050467255.1 and WP_050467256.1 and WP_050467257.1) or (WP_050467179.1 and WP_050467255.1 and WP_050467256.1 and WP_050467257.1 and WP_050469649.1) or (WP_050467180.1 and WP_050467255.1 and WP_050467256.1 and WP_050467257.1 and WP_050467975.1) or (WP_050467180.1 and WP_050467255.1 and WP_050467256.1 and WP_050467257.1 and WP_082221569.1).
- H+ [periplasm] + Vanillin [periplasm] <-> H+ [cytosol] + Vanillin [cytosol]. Vanillinproton symport transport, encoded by WP_050470255.1.
- ATP [cytosol] + H2O [cytosol] + D-Xylose [periplasm] -> ADP [cytosol] + H+ [cytosol] + Phosphate [cytosol] + D-Xylose [cytosol]. D-xylose transport via ABC system (periplasm), encoded by WP_050468735.1 and WP_050470093.1 and WP_050470405.1.
- H+ [periplasm] + L-Xylulose [periplasm] -> H+ [cytosol] + L-Xylulose [cytosol]. L-xylulose transport in via proton symport (periplasm), encoded by WP_050467273.1 and WP_050468698.1 and WP_050469128.1.
- L-Arabinose [periplasm] + H+ [periplasm] <-> L-Arabinose [cytosol] + H+ [cytosol]. L-arabinose transport via proton symport (periplasm), no gene assigned.
- L-Arabinose [cytosol] + H+ [periplasm] -> H+ [cytosol] + L-Arabinose [periplasm]. L-arabinose transport via proton antiport (periplasm), encoded by WP_050468658.1 or WP_082221532.1.
- Cadmium [cytosol] + H+ [periplasm] + Potassium [periplasm] -> H+ [cytosol] + Potassium [cytosol] + Cadmium [periplasm]. Cadmium (Cd+2) transport out via proton antiport (periplasm), encoded by WP_050469407.1 and WP_050469408.1 and WP_050469874.1 and WP_050470474.1.
- Potassium [cytosol] + Ammonium [periplasm] -> Ammonium [cytosol] + Potassium [periplasm]. Ammonium transport out via K+ antiport (periplasm), encoded by WP_050470273.1.
- Co2+ [cytosol] + H+ [periplasm] + Potassium [periplasm] -> H+ [cytosol] + Potassium [cytosol] + Co2+ [periplasm]. Cobalt transport out via proton antiporter (periplasm), encoded by WP_050469407.1 and WP_050469408.1 and WP_050469874.1 and WP_050470474.1.
- Fe2+ [cytosol] + H+ [periplasm] + Potassium [periplasm] -> H+ [cytosol] + Potassium [cytosol] + Fe2+ [periplasm]. Iron(II) transport out via antiport (periplasm), encoded by WP_050469407.1 and WP_050469408.1 and WP_050469874.1 and WP_050470474.1.
- GTP [cytosol] + H2O [cytosol] + Fe2+ [periplasm] -> Fe2+ [cytosol] + GDP [cytosol] + H+ [cytosol] + Phosphate [cytosol]. Iron (II) transport via ABC system (GTP) (periplasm), encoded by WP_050466394.1.
- Nickel [cytosol] + H+ [periplasm] + Potassium [periplasm] -> H+ [cytosol] + Potassium [cytosol] + Nickel [periplasm]. Nickel transport out via antiport (periplasm), encoded by WP_050469407.1 and WP_050469408.1 and WP_050469874.1 and WP_050470474.1.
- Zinc [cytosol] + H+ [periplasm] + Potassium [periplasm] -> H+ [cytosol] + Potassium [cytosol] + Zinc [periplasm]. Zinc transport out via antiport (periplasm), encoded by WP_050469407.1 and WP_050469408.1 and WP_050469874.1 and WP_050470474.1.
- ATP [cytosol] + H2O [cytosol] + L-Cysteine [periplasm] -> ADP [cytosol] + L-Cysteine [cytosol] + H+ [cytosol] + Phosphate [cytosol]. L-cysteine uptake via ABC system (periplasm) (EC 3.6.3.21), encoded by WP_050466915.1 and WP_050466916.1 and WP_050468879.1.
- L-Cysteine [cytosol] -> L-Cysteine [periplasm]. L-cysteine export via facilitated transport, encoded by WP_050466298.1 or WP_050467085.1 or WP_050467160.1 or WP_050469522.1 or WP_050470487.1.
- H+ [periplasm] + D Arabinose [periplasm] -> H+ [cytosol] + D Arabinose [cytosol]. D-arabinose transport via proton symport (periplasm), encoded by WP_050468130.1.
- H+ [periplasm] + D Arabinose [cytosol] -> H+ [cytosol] + D Arabinose [periplasm]. D-arabinose transport via proton antiport (periplasm), encoded by WP_050468658.1 or WP_050470363.1 or WP_082221532.1.
- ATP [cytosol] + Reduced glutathione [cytosol] + H2O [cytosol] -> ADP [cytosol] + H+ [cytosol] + Phosphate [cytosol] + Reduced glutathione [periplasm]. Glutathione export via ABC system (cytoplasm to periplasm), no gene assigned.
- ATP [cytosol] + H2O [cytosol] + Reduced glutathione [periplasm] -> ADP [cytosol] + Reduced glutathione [cytosol] + H+ [cytosol] + Phosphate [cytosol]. Reduced glutathione via ABC system (periplasm), encoded by WP_050466233.1 and WP_050466234.1 and WP_050466235.1 and WP_082221318.1.
- H+ [cytosol] + Indole [cytosol] -> H+ [periplasm] + Indole [periplasm]. Indole transport via proton symport, irreversible (periplasm), encoded by WP_050467487.1 or (WP_050467340.1 and WP_050467488.1) or (WP_050467487.1 and WP_050467488.1) or (WP_050467340.1 and WP_050467343.1 and WP_050467488.1).
- H+ [periplasm] + Indole [periplasm] <-> H+ [cytosol] + Indole [cytosol]. Indole transport via proton symport, reversible (periplasm), no gene assigned.
- ATP [cytosol] + H2O [cytosol] + L-Lysine [periplasm] -> ADP [cytosol] + H+ [cytosol] + L-Lysine [cytosol] + Phosphate [cytosol]. L-lysine transport via ABC system (periplasm) (EC 3.6.3.21), encoded by WP_050466772.1 and WP_050468873.1.
- L-Lysine [cytosol] + H+ [periplasm] -> H+ [cytosol] + L-Lysine [periplasm]. L-lysine transport out via proton antiport (cytoplasm to periplasm), encoded by WP_050466095.1.
- H+ [periplasm] + Melibiose [periplasm] -> H+ [cytosol] + Melibiose [cytosol]. Melibiose transport in via symport (periplasm), no gene assigned.
- Melibiose [cytosol] + H+ [periplasm] -> H+ [cytosol] + Melibiose [periplasm]. Melibiose transport in via antiport (periplasm), encoded by WP_050468658.1 or WP_082221532.1.
- ATP [cytosol] + H2O [cytosol] + Spermidine [periplasm] -> ADP [cytosol] + H+ [cytosol] + Phosphate [cytosol] + Spermidine [cytosol]. Spermidine transport via ABC system (periplasm) (EC 3.6.3.31), encoded by WP_050468706.1 and WP_050468707.1 and WP_050468708.1 and WP_050468738.1.
- Spermidine [cytosol] + H+ [periplasm] -> H+ [cytosol] + Spermidine [periplasm]. Spermidine transport out via proton antiport (periplasm), encoded by WP_050467445.1 and WP_050470088.1.
- 2 H+ [periplasm] + Succinate [periplasm] -> 2 H+ [cytosol] + Succinate [cytosol]. Succinate transport via proton symport (2 H) (periplasm), encoded by WP_050467627.1.
- Succinate [cytosol] + H+ [periplasm] -> H+ [cytosol] + Succinate [periplasm]. Succinate transport out via proton antiport (periplasm), no gene assigned.
- ATP [cytosol] + H2O [cytosol] + L-Threonine [periplasm] -> ADP [cytosol] + H+ [cytosol] + Phosphate [cytosol] + L-Threonine [cytosol]. L-threonine transport via ABC system (periplasm), encoded by (WP_050467179.1 and WP_050467180.1 and WP_050467255.1 and WP_050467256.1 and WP_050467257.1) or (WP_050467179.1 and WP_050467255.1 and WP_050467256.1 and WP_050467257.1 and WP_050469649.1) or (WP_050467180.1 and WP_050467255.1 and WP_050467256.1 and WP_050467257.1 and WP_050467975.1) or (WP_050467180.1 and WP_050467255.1 and WP_050467256.1 and WP_050467257.1 and WP_082221569.1).
- L-Threonine [cytosol] + H+ [periplasm] -> H+ [cytosol] + L-Threonine [periplasm]. L-threonine efflux transport via proton antiport (periplasm), encoded by WP_050468736.1.